Reactions with no subsystem in Bacillus ginsengihumi J57
Subsystem of EMBL GEMs Bacillus ginsengihumi J57, a genome-scale metabolic model of Bacillus ginsengihumi J57. It holds 20 reactions and 19 genes.

1. Alcohol dehydrogenase (propanol) (ALCD3), EC 1.1.1.202
   NAD+ + 1-Propanol <-> H+ + NADH + Propanal  (cytosol)
   Genes: G4D61_RS09725 [WP_025726985_1] or G4D61_RS03595 [WP_035348657_1]

2. Cysteine transaminase irreversible (CYSTAi), EC 2.6.1.3
   L-Glutamate + Mercaptopyruvate -> 2-Oxoglutarate + L-Cysteine  (cytosol)

3. SCYSSL (SCYSSL_1)
   2 Reduced glutathione + S-Sulfo-L-cysteine <-> L-Cysteine + Oxidized glutathione + H+ + Sulfite  (cytosol)

4. O succinylhomoserine lyase  L cysteine (SHSL1_1)
   L-Cysteine + O-Succinyl-L-homoserine -> H+ + Succinate + L Cystathionine  (cytosol)
   Genes: WP_025727319.1

5. Cystathionine g lyase (CYSTGL_1)
   H2O + L Cystathionine -> 2-Oxobutanoate + L-Cysteine + Ammonium  (cytosol)
   Genes: WP_025730260.1

6. Biomass reaction (Growth)
   0.000215957 10-Formyltetrahydrofolate + 0.497466 L-Alanine + 0.000215957 S-Adenosyl-L-methionine + 0.286451 L-Arginine + 0.233442 L-Asparagine + 0.233442 L-Aspartate + 52.4155 ATP + 0.00504062 Calcium + 0.00504062 Chloride + 0.000557809 CoA + 9.68419e-05 Co2+ + 0.129292 CTP + 0.000686609 Cu2+ + 0.0886878 L-Cysteine + 0.0253397 DATP + 0.0261638 DCTP + 0.0261638 DGTP + 0.0253397 DTTP + 0.000215957 FAD + 0.00650293 Fe2+ + 0.00756142 Fe3+ + 0.254849 L-Glutamine + 0.254849 L-Glutamate + 0.59329 Glycine + 0.208303 GTP + 47.0666 H2O + 0.0917461 L-Histidine + 0.281354 L-Isoleucine + 0.189029 Potassium + 0.436303 L-Leucine + 0.332324 L-Lysine + 0.148832 L-Methionine + 0.00840103 Magnesium + 0.000215957 5,10-Methylenetetrahydrofolate + 0.000669178 Mn2+ + 9.68419e-05 Menaquinol 8 + 0.00177318 NAD+ + 0.000432883 NADP+ + 0.179414 L-Phenylalanine + 0.214074 L-Proline + 0.000215957 Pyridoxal 5'-phosphate + 0.000215957 Riboflavin + 0.208977 L-Serine + 0.004201 Sulfate + 0.000215957 5,6,7,8-Tetrahydrofolate + 0.000215957 Thiamine diphosphate + 0.245675 L-Threonine + 0.0550478 L-Tryptophan + 0.133541 L-Tyrosine + 0.0968419 Undecaprenyl-diphospho-N-acetylmuramoyl-(N-acetylglucosamine)-L-ala-D-glu-meso-2,6-diaminopimeloyl-D-ala-D-ala + 0.139553 UTP + 0.409798 L-Valine + 0.000330231 Zinc -> 52.2462 ADP + 52.2462 H+ + 52.242 Phosphate + 0.749462 Diphosphate  (cytosol)

7. Cystathionine b lyase (CYSTL_1)
   H2O + L Cystathionine -> L-Homocysteine + Ammonium + Pyruvate  (cytosol)
   Genes: WP_025727320.1

8. Cystathionine b synthase (CYSTS_2)
   L-Homocysteine + L-Serine -> H2O + L Cystathionine  (cytosol)
   Genes: WP_025730258.1

9. 3 hydroxyacyl CoA dehydratase  3 hydroxydodecanoyl CoA (ECOAH5_2)
   (S)-3-Hydroxydodecanoyl-CoA <-> H2O + Trans Dodec 2 enoyl CoA  (cytosol)
   Genes: G4D61_RS16915 [WP_025727010_1] or WP_025727768.1

10. NAD(P)H-flavin oxidoreductase (FLDO), EC 1.5.1.39
   Reduced FMN + NADP+ -> FMN + H+ + NADPH  (cytosol)
   Genes: WP_025726980.1 or WP_025730739.1

11. Ferredoxin : nadp reductase (FRNDPR2r_1)
   H+ + NADH + 2 NADP+ + Ferredoxin (reduced form 4:2) -> NAD+ + 2 NADPH + Ferredoxin (oxidized form 4:2)  (cytosol)
   Genes: G4D61_RS03710 [WP_081750100_1]

12. Glutathione peroxidase (GTHPe_1)
   Oxidized glutathione + 2 H2O <-> 2 Reduced glutathione + Hydrogen peroxide  (extracellular space)
   Genes: G4D61_RS10620 [WP_025728455_1]

13. 3 hydroxyacyl CoA dehydrogenase  acetoacetyl CoA (HACD1_2)
   Acetoacetyl-CoA + H+ + NADH <-> NAD+ + S 3 Hydroxybutyryl CoA  (cytosol)
   Genes: G4D61_RS04685 [WP_025727091_1] or G4D61_RS00360 [WP_025727624_1]

14. 3 hydroxyacyl CoA dehydratase  3 hydroxybutanoyl CoA (ECOAH1_2)
   S 3 Hydroxybutyryl CoA <-> Crotonoyl-CoA + H2O  (cytosol)
   Genes: G4D61_RS16915 [WP_025727010_1] or WP_025727768.1

15. Hydroxymethylglutaryl CoA synthase (ir) (HMGCOASi), EC 2.3.3.10
   Acetoacetyl-CoA + Acetyl-CoA + H2O -> CoA + H+ + Hydroxymethylglutaryl CoA  (cytosol)

16. IMP cyclohydrolase (ICH), EC 3.5.4.10
   5-Formamido-1-(5-phospho-D-ribosyl)imidazole-4-carboxamide -> H2O + IMP  (cytosol)
   Genes: purH [WP_025731132_1]

17. Methylmalonate semialdehyde dehydrogenase (MMSAD1_1)
   CoA + NAD+ + 2R 2 Methyl 3 oxopropanoate -> CO2 + NADH + Propanoyl-CoA  (cytosol)
   Genes: iolA [WP_025727292_1]

18. Nicotinate phosphoribosyltransferase (NCTPPRT)
   Nicotinate D-ribonucleotide + Diphosphate <-> H+ + Nicotinate + 5-Phospho-alpha-D-ribose 1-diphosphate  (cytosol)
   Genes: G4D61_RS03790 [WP_025731266_1]

19. Phosphoglycerate kinase (PGK_1)
   3-Phospho-D-glyceroyl phosphate + ADP <-> 3-Phospho-D-glycerate + ATP  (cytosol)
   Genes: G4D61_RS04525 [WP_025727120_1]

20. Phosphoglycerate mutase (PGM_1), EC 5.4.2.12
   3-Phospho-D-glycerate <-> D-Glycerate 2-phosphate  (cytosol)
   Genes: gpmI [WP_025727118_1]